# Valine, leucine and isoleucine degradation - Candidatus Desulfovibrio trichonymphae
KEGG pathway dtr00280
Organism: Candidatus Desulfovibrio trichonymphae (Prokaryotes > Bacteria > Thermodesulfobacteriota > Desulfovibrio)
The steps and any description are KEGG's general ones. This genome's genes are matched to them by orthology.
Class: Metabolism > Amino acid metabolism

## Reactions
L-Leucine <=> 4-Methyl-2-oxopentanoate. L-Leucine + 2-Oxoglutarate <=> 4-Methyl-2-oxopentanoate + L-Glutamate (R01090, EC 2.6.1.42). Catalysed by branched-chain amino acid aminotransferase: ilvE (RSDT_0122).
Enzyme N6-(dihydrolipoyl)lysine => Enzyme N6-(lipoyl)lysine. Enzyme N6-(dihydrolipoyl)lysine + NAD+ <=> Enzyme N6-(lipoyl)lysine + NADH + H+ (R07618, EC 1.8.1.4). Catalysed by dihydrolipoyl dehydrogenase: gcvL (RSDT_0445).
(S)-3-Hydroxyisobutyrate <=> (S)-Methylmalonate semialdehyde. (S)-3-Hydroxyisobutyrate + NAD+ <=> (S)-Methylmalonate semialdehyde + NADH + H+ (R05066, EC 1.1.1.31). Catalysed by 3-hydroxyisobutyrate dehydrogenase: RSDT_0852.
L-Valine <=> 3-Methyl-2-oxobutanoic acid. L-Valine + 2-Oxoglutarate <=> 3-Methyl-2-oxobutanoic acid + L-Glutamate (R01214, EC 2.6.1.42). Catalysed by branched-chain amino acid aminotransferase: ilvE.
L-Isoleucine <=> (S)-3-Methyl-2-oxopentanoic acid. L-Isoleucine + 2-Oxoglutarate <=> (S)-3-Methyl-2-oxopentanoic acid + L-Glutamate (R02199, EC 2.6.1.42). Catalysed by branched-chain amino acid aminotransferase: ilvE.
